One subsystem of EMBL GEMs Bosea lupini LMG 26383 CCUG 61248 R 45681, a genome-scale metabolic model of Bosea lupini LMG 26383 CCUG 61248 R 45681: 3 reactions and 1 gene.
The model file names no subsystems; reactions are grouped by the subsystem or pathway that their identifiers have in BiGG, VMH, KEGG or MetaCyc, so a group may be only a fragment of its pathway.

reaction | equation | compartment | EC | gene rule | PMID
FMN reductase  NADPH dependent | FMN + H+ + NADPH -> NADP+ + Flavin mononucleotide reduced | cytosol | - | - | -
Menauinol oxidase  72 protons | 4 H+ [cytosol] + 0.5 O2 [cytosol] + Menaquinol 7 [cytosol] -> H2O [cytosol] + 4 H+ [extracellular space] + Menaquinone 7 [cytosol] | several | - | - | -
NADH dehydrogenase  Menaquinone 7  no proton | H+ + NADH + Menaquinone 7 -> NAD+ + Menaquinol 7 | cytosol | - | WP_091837899.1 | -

Subsystem: Membrane bioenergetics